Organism: Sordaria macrospora k-hell. Proteins placed by automatic annotation (unreviewed entries).

Sub-pathway: 5-amino-1-(5-phospho-D-ribosyl)imidazole from N(2)-formyl-N(1)-(5-phospho-D-ribosyl)glycinamide
Step 1 of 2: phosphoribosylformylglycinamidine synthase (EC 6.3.5.3). Genes: SMAC_03769 (F7VZW3)
  N(2)-formyl-N(1)-(5-phospho-beta-D-ribosyl)glycinamide + L-glutamine + ATP + H2O = 2-formamido-N(1)-(5-O-phospho-beta-D-ribosyl)acetamidine + L-glutamate + ADP + phosphate + H(+) [RHEA:17129]
Step 2 of 2: phosphoribosylformylglycinamidine cyclo-ligase (EC 6.3.3.1). Genes: SMAC_10630 (F7WCZ6)
  2-formamido-N(1)-(5-O-phospho-beta-D-ribosyl)acetamidine + ATP = 5-amino-1-(5-phospho-beta-D-ribosyl)imidazole + ADP + phosphate + H(+) [RHEA:23032]
Step 2 of 2: phosphoribosylformylglycinamidine cyclo-ligase (EC 6.3.3.1); phosphoribosylamine--glycine ligase (EC 6.3.4.13). Genes: SMAC_02248 (F7W324)
  2-formamido-N(1)-(5-O-phospho-beta-D-ribosyl)acetamidine + ATP = 5-amino-1-(5-phospho-beta-D-ribosyl)imidazole + ADP + phosphate + H(+) [RHEA:23032]
  5-phospho-beta-D-ribosylamine + glycine + ATP = N(1)-(5-phospho-beta-D-ribosyl)glycinamide + ADP + phosphate + H(+) [RHEA:17453]

Sub-pathway: 5-amino-1-(5-phospho-D-ribosyl)imidazole-4-carboxylate from 5-amino-1-(5-phospho-D-ribosyl)imidazole (carboxylase route)
Step 1 of 1: phosphoribosylaminoimidazole carboxylase (EC 4.1.1.21). Genes: SMAC_02914 (F7VXU6)
  5-amino-1-(5-phospho-D-ribosyl)imidazole-4-carboxylate + H(+) = 5-amino-1-(5-phospho-beta-D-ribosyl)imidazole + CO2 [RHEA:10792]

Sub-pathway: 5-amino-1-(5-phospho-D-ribosyl)imidazole-4-carboxamide from 5-amino-1-(5-phospho-D-ribosyl)imidazole-4-carboxylate
Step 2 of 2: adenylosuccinate lyase (EC 4.3.2.2). Genes: SMAC_05360 (F7W3N2)
  N(6)-(1,2-dicarboxyethyl)-AMP = fumarate + AMP [RHEA:16853]
  (2S)-2-[5-amino-1-(5-phospho-beta-D-ribosyl)imidazole-4-carboxamido]succinate = 5-amino-1-(5-phospho-beta-D-ribosyl)imidazole-4-carboxamide + fumarate [RHEA:23920]

Sub-pathway: IMP from 5-formamido-1-(5-phospho-D-ribosyl)imidazole-4-carboxamide
Step 1 of 1: IMP cyclohydrolase (EC 3.5.4.10); phosphoribosylaminoimidazolecarboxamide formyltransferase (EC 2.1.2.3). Genes: SMAC_05730 (F7VT30)
  IMP + H2O = 5-formamido-1-(5-phospho-D-ribosyl)imidazole-4-carboxamide [RHEA:18445]
  (6R)-10-formyltetrahydrofolate + 5-amino-1-(5-phospho-beta-D-ribosyl)imidazole-4-carboxamide = 5-formamido-1-(5-phospho-D-ribosyl)imidazole-4-carboxamide + (6S)-5,6,7,8-tetrahydrofolate [RHEA:22192]

Sub-pathway: N(1)-(5-phospho-D-ribosyl)glycinamide from 5-phospho-alpha-D-ribose 1-diphosphate
Step 1 of 2: amidophosphoribosyltransferase (EC 2.4.2.14). Genes: SMAC_04380 (F7VZ36)
  5-phospho-beta-D-ribosylamine + L-glutamate + diphosphate = 5-phospho-alpha-D-ribose 1-diphosphate + L-glutamine + H2O [RHEA:14905]

Not placed at a step:
Other members. Genes: SMAC_02892 (F7VXS2)

Pathway: IMP biosynthesis via de novo pathway (purine metabolism) in Sordaria macrospora k-hell.
